Organism: Oryza brachyantha
Source: PlantRegMap
Method: promoter scan with the factor's binding motif, no further support

Genes with the motif in their promoter (202):
OB01G25540, OB01G21110, OB07G11950, OB10G13270, EPlOBRG00000000237, OB0146G10010, EPlOBRG00000000311, OB01G31890, OB05G33470, OB06G12880, OB07G32570, OB03G33240, OB11G25580, OB06G24530, OB03G15280, OB04G15050, OB02G28750, OB02G12850, OB02G25330, OB10G10110, EPlOBRG00000000517, OB01G54320, OB10G24710, OB12G26340, OB01G11050,
OB03G15290, OB05G21120, OB06G30300, OB05G17400, OB06G35200, OB07G18650, OB09G21840, OB06G22180, OB05G10320, OB11G25340, OB11G10580, EPlOBRG00000001951, OB05G17980, OB06G15730, OB06G22810, OB04G15170, OB03G44230, OB01G26250, OB07G25080, EPlOBRG00000000119, OB04G11260, OB06G29090, OB09G19450, OB09G11530, EPlOBRG00000001116,
OB02G28850, OB06G15550, OB08G28160, OB03G26140, OB05G21320, OB09G13240, OB01G17940, OB05G24010, OB01G18520, OB10G24260, OB06G20190, OB03G20000, OB06G20540, EPlOBRG00000000092, OB11G27380, OB06G32910, OB11G15640, OB11G16180, OB01G54330, OB10G14990, OB06G32370, OB08G24440, OB04G34100, OB04G23260, OB01G21450,
OB01G13640, OB10G23940, EPlOBRG00000000093, OB10G18460, OB01G31470, OB01G14380, OB10G10170, OB04G23020, OB02G38190, OB11G16880, OB04G19260, OB06G23410, OB02G21670, OB10G11800, OB05G31670, OB03G47570, OB01G24960, OB03G36890, EPlOBRG00000000709, OB06G23620, OB10G22780, OB04G19370, OB07G12970, OB01G21840, OB08G23290,
OB07G17600, OB07G30280, OB02G27530, OB11G14180, OB10G11840, OB01G22950, OB10G15870, OB02G27480, OB12G22340, OB06G12600, OB02G38790, OB05G35260, OB12G13560, OB07G22550, OB01G54930, OB04G16430, OB02G24050, OB04G34570, OB09G13090, OB12G19110, OB06G24090, OB01G13630, OB03G30840, OB0320G10010, OB03G23110,
OB0136G10040, OB10G13850, OB02G38870, OB12G17590, EPlOBRG00000001276, OB02G25660, OB04G24180, OB12G16760, OB02G42650, OB02G10140, OB11G11940, EPlOBRG00000001241, OB10G15220, OB12G23420, OB12G18850, OB02G41800, EPlOBRG00000001661, OB0041G10030, OB02G13300, OB06G31870, OB06G10010, OB12G11000, OB01G26970, OB03G30420, OB04G27160,
OB03G12350, OB11G19590, OB01G16590, OB02G25870, OB0037G10430, OB02G19260, OB06G33230, OB04G34680, OB05G10100, OB01G13520, OB07G26970, OB11G22000, OB06G25390, OB12G15870, OB02G42660, OB12G18390, OB11G27860, OB12G13600, OB04G21720, OB07G11960, OB10G19040, OB03G38940, EPlOBRG00000001519, OB01G45360, OB0037G10500,
OB03G38240, OB03G25540, OB11G14090, OB03G26980, OB01G28230, OB08G19610, OB07G25110, OB11G11720, EPlOBRG00000001956, OB03G40880, OB05G30340, OB12G18770, OB04G11400, OB03G14380, OB01G50140, OB04G12770, EPlOBRG00000000562, OB09G21290, OB07G27520, OB01G42850, OB02G25820, OB09G12530, OB07G12490, OB04G10370, OB07G14900,
OB04G19120, OB03G35100

Regulon: OB09G21720 targets
